Secondary metabolism > terpenoids > methylerythritol phosphate (MEP) pathway > 4-hydroxy-3-methylbut-2-enyl diphosphate synthase
Setaria viridis, MapMan bin assignment (PLAZA 5.0)

Identifier: 9.1.2.7
Parent bin: Secondary metabolism > terpenoids > methylerythritol phosphate (MEP) pathway

Genes assigned to this bin (1):
- LOC117860799 (4-hydroxy-3-methylbut-2-en-1-yl diphosphate synthase (ferredoxin), chloroplastic)
